Acetyl-CoA biosynthesis in Roseburia hominis A2-183

Class: Metabolic intermediate biosynthesis. Proteins placed by automatic annotation (unreviewed entries).

Sub-pathway: acetyl-CoA from acetate
Step 1 of 2: acetate kinase (EC 2.7.2.1). Genes: ackA (RHOM_09880, G2SXQ0)
  acetate + ATP = acetyl phosphate + ADP [RHEA:11352]
